S-adenosylmethioninamine biosynthesis in Dryoscopus gambensis

Class: Amine and polyamine biosynthesis. Proteins placed by automatic annotation (unreviewed entries).

Sub-pathway: S-adenosylmethioninamine from S-adenosyl-L-methionine
Step 1 of 1: adenosylmethionine decarboxylase (EC 4.1.1.50). Genes: Amd1 (DRYGAM_R12878, A0A851E3T3)
  S-adenosyl-L-methionine + H(+) = S-adenosyl 3-(methylsulfanyl)propylamine + CO2 [RHEA:15981]
